Organism: Homo sapiens

Components:
AHSA1 (Activator of 90 kDa heat shock protein ATPase homolog 1, UniProt O95433)
IRF3 (Interferon regulatory factor 3, UniProt Q14653)
MAP6 (Microtubule-associated protein 6, UniProt Q96JE9)

hu.MAP: huMAP3_15120.1
Evidence: machine learning method evidence used in automatic assertion (ECO:0008004)

Complex: Predicted complex AHSA1-IRF3-MAP6
Complex Portal accession: CPX-11064